Fatty Acid Oxidation (Steareate) (SMP0376366)

Organism: Prevotella disiens FB035-09AN
Category: Metabolite Pathway / Metabolic
Propagated by homology from SMP0001040

Description:
Fatty acid oxidation is also known as beta-oxidation. Fatty acids are an important energy source because they are anhydrous and can be reduced. Fatty acids are good sources of energy as they yield more energy than carbohydrates. The fatty acid oxidation pathway degrades fatty acids into acetyl-CoA under anaerobic and aerobic conditions. Enzymes of this pathway can process short and long chain fatty acids. The first step in the pathway is the conversion of acyl-CoA to enoyl-CoA. The pathway continues in a cycle, each turn removing two carbon atoms from the input acyl-CoA to produce acetyl-CoA. Each turn also produces NADH.

Proteins:
Peptidyl-prolyl cis-trans isomerase; 3-oxoacyl-[acyl-carrier-protein] synthase 2

Genes in the diagram:
menB, HMPREF9296_1363, HMPREF9296_2250, fabF

Compounds and other labels in the diagram:
(2E)-Octadecenoyl-CoA; 3-hydroxyoctadecanoyl-CoA; 3-Oxooctadecanoyl-CoA; Acetyl-CoA; Adenosine monophosphate; Adenosine triphosphate; an oxidized electron-transfer flavoprotein ; Coenzyme A; Fatty acid; Hydrogen Ion; NAD; NADH; Reduced electron-transfer flavoprotein; Stearic acid; Stearoyl-CoA; Water

Reactions among these elements:
1. Stearoyl-CoA + Hydrogen Ion + an oxidized electron-transfer flavoprotein  => Reduced electron-transfer flavoprotein + (2E)-Octadecenoyl-CoA